Pathway: Tryptophan metabolism - Lysinibacillus varians
KEGG pathway lgy00380
Organism: Lysinibacillus varians (Prokaryotes > Bacteria > Bacilli > Lysinibacillus)
Genes are placed on KEGG's reference pathway by orthology. The organism may not use every step.
Class: Metabolism > Amino acid metabolism

Reactions:
  2-Aminomuconate semialdehyde => 2-Aminomuconate. 2-Aminomuconate semialdehyde + NAD+ + H2O <=> 2-Aminomuconate + H+ + NADH (R03889, EC 1.2.1.32). Catalysed by aminomuconate-semialdehyde/2-hydroxymuconate-6-semialdehyde dehydrogenase: T479_19630.
  3-Hydroxyanthranilate => Cinnavalininate. 2 3-Hydroxyanthranilate + 4 Oxygen <=> Cinnavalininate + 2 Superoxide + 2 Hydrogen peroxide + 2 H+ (R02670, EC 1.11.1.6). Catalysed by catalase: T479_00905, katE (T479_03755), T479_19825.
  Indole-3-acetaldehyde => Indole-3-acetate. Indole-3-acetaldehyde + NAD+ + H2O <=> Indole-3-acetate + NADH + H+ (R02678, EC 1.2.1.3). Catalysed by aldehyde dehydrogenase (NAD+): T479_10935, T479_08870, T479_03780.
  (Indol-3-yl)acetamide => Indole-3-acetate. (Indol-3-yl)acetamide + H2O <=> Indole-3-acetate + Ammonia (R03096, EC 3.5.1.4). Catalysed by amidase: T479_08770.
  2-Oxoadipate => Glutaryl-CoA. 2-Oxoadipate + CoA + NAD+ <=> Glutaryl-CoA + CO2 + NADH + H+ (R01933, EC 1.2.1.-). Catalysed by dihydrolipoyl dehydrogenase: T479_03765, T479_04170, T479_14160; 2-oxoglutarate dehydrogenase E2 component (dihydrolipoamide succinyltransferase): T479_11330.
  (S)-3-Hydroxybutanoyl-CoA => Acetoacetyl-CoA. (S)-3-Hydroxybutanoyl-CoA + NAD+ <=> Acetoacetyl-CoA + NADH + H+ (R01975, EC 1.1.1.35). Catalysed by 3-hydroxyacyl-CoA dehydrogenase: T479_18950.
  Acetoacetyl-CoA => Acetyl-CoA. 2 Acetyl-CoA <=> CoA + Acetoacetyl-CoA (R00238, EC 2.3.1.9). Catalysed by acetyl-CoA C-acetyltransferase: T479_02640, T479_06080.
  5-Hydroxyindoleacetaldehyde => 5-Hydroxyindoleacetate. 5-Hydroxyindoleacetaldehyde + NAD+ + H2O <=> 5-Hydroxyindoleacetate + H+ + NADH (R04903, EC 1.2.1.3). Catalysed by aldehyde dehydrogenase (NAD+): T479_10935, T479_08870, T479_03780.
